One subsystem of EMBL GEMs Nocardiopsis sinuspersici UTMC102, a genome-scale metabolic model of Nocardiopsis sinuspersici UTMC102: 67 reactions and 3 genes.
The model file names no subsystems; reactions are grouped by the subsystem or pathway that their identifiers have in BiGG, VMH, KEGG or MetaCyc, so a group may be only a fragment of its pathway.

1. 23cAMP transport via diffusion (extracellular to periplasm)
   2',3'-Cyclic AMP [extracellular space] ⇌ 2',3'-Cyclic AMP [periplasm]

2. 23cCMP transport via diffusion (extracellular to periplasm)
   2',3'-Cyclic CMP [extracellular space] ⇌ 2',3'-Cyclic CMP [periplasm]

3. 23cGMP transport via diffusion (extracellular to periplasm)
   2',3'-Cyclic GMP [extracellular space] ⇌ 2',3'-Cyclic GMP [periplasm]

4. 23cUMP transport via diffusion (extracellular to periplasm)
   2',3'-Cyclic UMP [extracellular space] ⇌ 2',3'-Cyclic UMP [periplasm]

5. 3 hydroxyphenylacetic acid transport via diffusion extracellular to periplasm
   3 Hydroxyphenylacetic acid [extracellular space] ⇌ 3 Hydroxyphenylacetic acid [periplasm]
   Genes: WP_077689142.1

6. N-Acetyl-D-glucosamine transport via diffusion (extracellular to periplasm)
   N-Acetyl-D-glucosamine [extracellular space] ⇌ N-Acetyl-D-glucosamine [periplasm]

7. Acetate transport via diffusion (extracellular to periplasm)
   Acetate [extracellular space] ⇌ Acetate [periplasm]
   Genes: WP_077689211.1

8. GlcNAc-anhMurNAc transport via diffusion (extracellular to periplasm)
   N-Acetyl-D-glucosamine(anhydrous)N-Acetylmuramic acid [extracellular space] ⇌ N-Acetyl-D-glucosamine(anhydrous)N-Acetylmuramic acid [periplasm]

9. Arsenite transport via diffusion (extracellular to periplasm)
   Arsenite [extracellular space] ⇌ Arsenite [periplasm]

10. L-aspartate transport via diffusion (extracellular to periplasm)
   L-Aspartate [extracellular space] ⇌ L-Aspartate [periplasm]

11. Butanesulfonate transport via diffusion (extracellular to periplasm)
   Butanesulfonate [extracellular space] ⇌ Butanesulfonate [periplasm]
   Genes: WP_077689211.1

12. Butyrate transport via diffusion (extracellular to periplasm)
   Butyrate (n-C4:0) [extracellular space] ⇌ Butyrate (n-C4:0) [periplasm]
   Genes: WP_077689211.1

13. Calcium (Ca+2) transport via diffusion (extracellular to periplasm), EC 3.6.3.8
   Calcium [extracellular space] ⇌ Calcium [periplasm]
   Genes: WP_077689211.1

14. Cadmium (Cd+2) transport via diffusion (extracellular to periplasm)
   Cadmium [extracellular space] ⇌ Cadmium [periplasm]
   Genes: WP_077689211.1

15. Choline transport via diffusion (extracellular to periplasm)
   Choline [extracellular space] ⇌ Choline [periplasm]

16. Cellobiose transport transport via diffusion extracellular to periplasm
   Cellobiose [extracellular space] ⇌ Cellobiose [periplasm]
   Genes: WP_077689142.1

17. Cellobiose transport via permease
   Cellobiose [periplasm] → Cellobiose [cytosol]

18. Chloride (Cl-1) transport via diffusion (extracellular to periplasm)
   Chloride [extracellular space] ⇌ Chloride [periplasm]
   Genes: WP_077689211.1

19. CO2 transport via diffusion (extracellular to periplasm)
   CO2 [extracellular space] ⇌ CO2 [periplasm]
   Genes: WP_077689211.1

20. Cobalt (Co+2) transport via diffusion (extracellular to periplasm)
   Co2+ [extracellular space] ⇌ Co2+ [periplasm]
   Genes: WP_077689211.1

21. Copper (Cu+2) transport via diffusion (extracellular to periplasm)
   Cu2+ [extracellular space] ⇌ Cu2+ [periplasm]
   Genes: WP_077689211.1

22. D-Alanine transport via diffusion (extracellular to periplasm)
   D-Alanine [extracellular space] ⇌ D-Alanine [periplasm]

23. D-arabinose transport via diffusion (extracellular to periplasm)
   D Arabinose [extracellular space] ⇌ D Arabinose [periplasm]
   Genes: WP_077689142.1

24. Decanoate transport via diffusion (extracellular to periplasm)
   Decanoate (n-C10:0) [extracellular space] ⇌ Decanoate (n-C10:0) [periplasm]

25. Ethanol transport via diffusion (extracellular to periplasm)
   Ethanol [extracellular space] ⇌ Ethanol [periplasm]
   Genes: WP_077689211.1

26. Iron (II) transport via diffusion (extracellular to periplasm)
   Fe2+ [extracellular space] ⇌ Fe2+ [periplasm]
   Genes: WP_077689211.1

27. Iron (III) transport via diffusion (extracellular to periplasm)
   Fe3+ [extracellular space] ⇌ Fe3+ [periplasm]
   Genes: WP_077689211.1

28. Formate transport via diffusion (extracellular to periplasm)
   Formate [extracellular space] ⇌ Formate [periplasm]
   Genes: WP_077689211.1

29. D-glucuronat transport via diffusion (extracellular to periplasm)
   D-Glucuronate [extracellular space] ⇌ D-Glucuronate [periplasm]
   Genes: WP_077689211.1

30. Glycerol transport via diffusion (extracellular to periplasm)
   Glycerol [extracellular space] ⇌ Glycerol [periplasm]
   Genes: WP_077689211.1

31. Guanosine transport via diffusion (extracellular to periplasm)
   Guanosine [extracellular space] ⇌ Guanosine [periplasm]

32. H2O transport via diffusion (extracellular to periplasm)
   H2O [extracellular space] ⇌ H2O [periplasm]
   Genes: WP_077689211.1 or WP_077692432.1 (can also be spontaneous)

33. Hydrogen transport via diffusion (extracellular to periplasm)
   H2 [extracellular space] ⇌ H2 [periplasm]
   Genes: WP_077689211.1

34. L-histidine transport via diffusion (extracellular to periplasm)
   L-Histidine [extracellular space] ⇌ L-Histidine [periplasm]

35. Proton transport via diffusion (extracellular to periplasm)
   H+ [extracellular space] ⇌ H+ [periplasm]
   Genes: WP_077689211.1

36. Hypoxanthine transport via diffusion (extracellular to periplasm)
   Hypoxanthine [extracellular space] ⇌ Hypoxanthine [periplasm]
   Genes: WP_077689211.1

37. L-isoleucine transport via diffusion (extracellular to periplasm)
   L-Isoleucine [extracellular space] ⇌ L-Isoleucine [periplasm]
   Genes: WP_077689211.1

38. Inositol transport via diffusion (extracellular to periplasm)
   Myo-Inositol [extracellular space] ⇌ Myo-Inositol [periplasm]

39. Potassium transport via diffusion (extracellular to periplasm)
   Potassium [extracellular space] ⇌ Potassium [periplasm]
   Genes: WP_077689211.1

40. L-leucine transport via diffusion (extracellular to periplasm)
   L-Leucine [extracellular space] ⇌ L-Leucine [periplasm]
   Genes: WP_077689211.1

41. L-lysine transport via diffusion (extracellular to periplasm)
   L-Lysine [extracellular space] ⇌ L-Lysine [periplasm]
   Genes: WP_077689211.1

42. Methanol transport via diffusion (extracellular to periplasm)
   Methanol [extracellular space] ⇌ Methanol [periplasm]
   Genes: WP_077689211.1

43. Magnesium (Mg+2) transport via diffusion (extracellular to periplasm)
   Magnesium [extracellular space] ⇌ Magnesium [periplasm]
   Genes: WP_077689211.1

44. Manganese (Mn+2) transport via diffusion (extracellular to periplasm)
   Mn2+ [extracellular space] ⇌ Mn2+ [periplasm]
   Genes: WP_077689211.1

45. Methanesulfonate transport via diffusion (extracellular to periplasm)
   Methanesulfonate [extracellular space] ⇌ Methanesulfonate [periplasm]
   Genes: WP_077689211.1

46. Sodium transport via diffusion (extracellular to periplasm)
   Sodium [extracellular space] ⇌ Sodium [periplasm]
   Genes: WP_077689211.1

47. Ammonia transport via diffusion (extracellular to periplasm)
   Ammonium [extracellular space] ⇌ Ammonium [periplasm]
   Genes: WP_077689211.1 (can also be spontaneous)

48. Nickel transport via diffusion (extracellular to periplasm)
   Nickel [extracellular space] ⇌ Nickel [periplasm]
   Genes: WP_077689211.1

49. Nitrite transport via diffusion (extracellular to periplasm)
   Nitrite [extracellular space] ⇌ Nitrite [periplasm]
   Genes: WP_077689211.1

50. Nitrate transport via diffusion (extracellular to periplasm)
   Nitrate [extracellular space] ⇌ Nitrate [periplasm]
   Genes: WP_077689211.1

51. Octanoate transport via diffusion (extracellular to periplasm)
   Octanoate (n-C8:0) [extracellular space] ⇌ Octanoate (n-C8:0) [periplasm]

52. Phosphate transport via diffusion (extracellular to periplasm)
   Phosphate [extracellular space] ⇌ Phosphate [periplasm]
   Genes: WP_077689211.1

53. Propionate transport via diffusion
   Propionate (n-C3:0) [extracellular space] ⇌ Propionate (n-C3:0) [periplasm]
   Genes: WP_077689211.1

54. L-Prolinylglycine transport via diffusion (extracellular to periplasm)
   L-Prolinylglycine [extracellular space] ⇌ L-Prolinylglycine [periplasm]

55. Putrescine transport via diffusion (extracellular to periplasm)
   Putrescine [extracellular space] ⇌ Putrescine [periplasm]

56. Pyruvate transport via diffusion (extracellular to periplasm)
   Pyruvate [extracellular space] ⇌ Pyruvate [periplasm]
   Genes: WP_077689211.1

57. Raffinose transport transport via diffusion extracellular to periplasm
   Raffinose [extracellular space] ⇌ Raffinose [periplasm]
   Genes: WP_077689142.1

58. Ribose transport via diffusion (extracellular to periplasm)
   D-Ribose [extracellular space] ⇌ D-Ribose [periplasm]

59. L-serine transport via diffusion (extracellular to periplasm)
   L-Serine [extracellular space] ⇌ L-Serine [periplasm]

60. Shikimate transport via diffusion (extracellular to periplasm)
   Shikimate [extracellular space] ⇌ Shikimate [periplasm]

61. Sulfate transport via diffusion (extracellular to periplasm)
   Sulfate [extracellular space] ⇌ Sulfate [periplasm]
   Genes: WP_077689211.1

62. Sucrose transport transport via diffusion (extracellular to periplasm)
   Sucrose [extracellular space] ⇌ Sucrose [periplasm]

63. D-tartrate transport via diffusion (extracellular to periplasm)
   D-tartrate [extracellular space] ⇌ D-tartrate [periplasm]

64. Taurine transport via diffusion (extracellular to periplasm)
   Taurine [extracellular space] ⇌ Taurine [periplasm]
   Genes: WP_077689211.1

65. L-valine transport via diffusion (extracellular to periplasm)
   L-Valine [extracellular space] ⇌ L-Valine [periplasm]
   Genes: WP_077689211.1

66. L-xylulose transport via diffusion (extracellular to periplasm)
   L-Xylulose [extracellular space] ⇌ L-Xylulose [periplasm]

67. Zinc (Zn+2) transport via diffusion (extracellular to periplasm)
   Zinc [extracellular space] ⇌ Zinc [periplasm]
   Genes: WP_077689211.1

Genes: WP_077689142.1, WP_077689211.1, WP_077692432.1

Subsystem: Transport, Outer Membrane Porin